Glycolysis in Kangiella sediminilitoris

Class: Carbohydrate degradation. Proteins placed by automatic annotation (unreviewed entries).

Sub-pathway: D-glyceraldehyde 3-phosphate and glycerone phosphate from D-glucose
Step 3 of 4: diphosphate--fructose-6-phosphate 1-phosphotransferase (EC 2.7.1.90). Genes: pfp (KS2013_1841, A0A1B3BCL1)
  beta-D-fructose 6-phosphate + diphosphate = beta-D-fructose 1,6-bisphosphate + phosphate + H(+) [RHEA:13613]
Step 4 of 4: fructose-bisphosphate aldolase (EC 4.1.2.13). Genes: KS2013_141 (A0A1B3B7V6)
  beta-D-fructose 1,6-bisphosphate = D-glyceraldehyde 3-phosphate + dihydroxyacetone phosphate [RHEA:14729]

Sub-pathway: D-glyceraldehyde 3-phosphate from glycerone phosphate
Step 1 of 1: triose-phosphate isomerase (EC 5.3.1.1). Genes: tpiA (KS2013_261, A0A1B3B858)
  D-glyceraldehyde 3-phosphate = dihydroxyacetone phosphate [RHEA:18585]

Sub-pathway: pyruvate from D-glyceraldehyde 3-phosphate
Step 2 of 5: phosphoglycerate kinase (EC 2.7.2.3). Genes: pgk (KS2013_140, A0A1B3B7V2)
  (2R)-3-phosphoglycerate + ATP = (2R)-3-phospho-glyceroyl phosphate + ADP [RHEA:14801]
Step 3 of 5: phosphoglycerate mutase (2,3-diphosphoglycerate-dependent) (EC 5.4.2.11); phosphoglycerate mutase (2,3-diphosphoglycerate-independent) (EC 5.4.2.12). Genes: gpmI (KS2013_310, A0A1B3B8F4)
  (2R)-2-phosphoglycerate = (2R)-3-phosphoglycerate [RHEA:15901]
Step 4 of 5: phosphopyruvate hydratase (EC 4.2.1.11). Genes: eno (KS2013_1530, A0A1B3BBS4)
  (2R)-2-phosphoglycerate = phosphoenolpyruvate + H2O [RHEA:10164]
Step 5 of 5: pyruvate kinase (EC 2.7.1.40). Genes: KS2013_926 (A0A1B3BA52)
  pyruvate + ATP = phosphoenolpyruvate + ADP + H(+) [RHEA:18157]
